Organism: Miscanthus lutarioriparius. Proteins placed by automatic annotation (unreviewed entries).

Member: tRNA 4-demethylwyosine synthase (AdoMet-dependent) (EC 4.1.3.44). Genes: NCGR_LOCUS4502 (A0A811MKS4), NCGR_LOCUS10111 (A0A811MTH1)
  N(1)-methylguanosine(37) in tRNA(Phe) + pyruvate + S-adenosyl-L-methionine = 4-demethylwyosine(37) in tRNA(Phe) + 5'-deoxyadenosine + L-methionine + CO2 + H2O [RHEA:36347]
Member: tRNA(Phe) 7-[(3-amino-3-carboxypropyl)-4-demethylwyosine(37)-N(4)]-methyltransferase (EC 2.1.1.282). Genes: NCGR_LOCUS11857 (A0A811N1X7)
  4-demethyl-7-[(3S)-3-amino-3-carboxypropyl]wyosine(37) in tRNA(Phe) + S-adenosyl-L-methionine = 7-[(3S)-3-amino-3-carboxypropyl]wyosine(37) in tRNA(Phe) + S-adenosyl-L-homocysteine + H(+) [RHEA:36635]
Member: tRNA(Phe) 7-[(3-amino-3-carboxypropyl)-4-demethylwyosine(37)-N(4)]-methyltransferase (EC 2.1.1.282); tRNA(Phe) (4-demethylwyosine(37)-C(7)) aminocarboxypropyltransferase (EC 2.5.1.114). Genes: NCGR_LOCUS16062 (A0A811NGM2)
  4-demethyl-7-[(3S)-3-amino-3-carboxypropyl]wyosine(37) in tRNA(Phe) + S-adenosyl-L-methionine = 7-[(3S)-3-amino-3-carboxypropyl]wyosine(37) in tRNA(Phe) + S-adenosyl-L-homocysteine + H(+) [RHEA:36635]
  4-demethylwyosine(37) in tRNA(Phe) + S-adenosyl-L-methionine = 4-demethyl-7-[(3S)-3-amino-3-carboxypropyl]wyosine(37) in tRNA(Phe) + S-methyl-5'-thioadenosine + H(+) [RHEA:36355]
Other members. Genes: NCGR_LOCUS20295 (A0A811NXI5)

Pathway: wybutosine-tRNA(Phe) biosynthesis (trna modification) in Miscanthus lutarioriparius.
